A KEGG organism pathway
Organism: Sulfurisphaera javensis (Prokaryotes > Archaea > Thermoproteota > Sulfurisphaera)
Projected from a reference pathway through KEGG orthologs, so not all of it need apply to this organism.
Only part of this genome's gene assignments is listed here.

## Reaction sequence 1
(1) Uracil <=> 5,6-Dihydrouracil. 5,6-Dihydrouracil + NAD+ <=> Uracil + NADH + H+ (R00977, EC 1.3.1.1). Catalysed by dihydropyrimidine dehydrogenase (NAD+) subunit PreA: preA (SJAV_19600).
(2) 5,6-Dihydrouracil => 3-Ureidopropionate. 5,6-Dihydrouracil + H2O <=> 3-Ureidopropionate (R02269, EC 3.5.2.2). Catalysed by dihydropyrimidinase: hydA (SJAV_19590), SJAV_19860, SJAV_19950.
(3) 3-Ureidopropionate => beta-Alanine. 3-Ureidopropionate + H2O <=> beta-Alanine + CO2 + Ammonia (R00905, EC 3.5.1.6). Catalysed by beta-ureidopropionase: SJAV_19610, SJAV_19880.
(4) New starting compound: Thymine => (R)-5,6-Dihydrothymine. (R)-5,6-Dihydrothymine + NAD+ <=> Thymine + NADH + H+ (R11026, EC 1.3.1.1). Catalysed by dihydropyrimidine dehydrogenase (NAD+) subunit PreA: preA.
(5) (R)-5,6-Dihydrothymine => (R)-3-Ureidoisobutyrate. (R)-5,6-Dihydrothymine + H2O <=> (R)-3-Ureidoisobutyrate (R03055, EC 3.5.2.2). Catalysed by dihydropyrimidinase: hydA, SJAV_19860, SJAV_19950.
(6) (R)-3-Ureidoisobutyrate => (R)-3-Amino-2-methylpropanoate. (R)-3-Ureidoisobutyrate + H2O <=> (R)-3-Amino-2-methylpropanoate + CO2 + Ammonia (R04666, EC 3.5.1.6). Catalysed by beta-ureidopropionase: SJAV_19610, SJAV_19880.

## Further reactions
* 3-Methyl-2-oxobutanoic acid => 2-Dehydropantoate. 5,10-Methylenetetrahydrofolate + 3-Methyl-2-oxobutanoic acid + H2O <=> Tetrahydrofolate + 2-Dehydropantoate (R01226, EC 2.1.2.11). Catalysed by 3-methyl-2-oxobutanoate hydroxymethyltransferase: panB (SJAV_15420).
* (R)-4-Phosphopantoate => D-4'-Phosphopantothenate. ATP + (R)-4-Phosphopantoate + beta-Alanine <=> AMP + Diphosphate + D-4'-Phosphopantothenate (R09379, EC 6.3.2.36). Catalysed by 4-phosphopantoate---beta-alanine ligase: SJAV_15410.
* Pyruvate => (S)-2-Acetolactate. (S)-2-Acetolactate + CO2 <=> 2 Pyruvate (R00226, EC 2.2.1.6). Catalysed by acetolactate synthase I/II/III large subunit: SJAV_07550.
* (S)-2-Acetolactate => (R)-2,3-Dihydroxy-3-methylbutanoate. (R)-2,3-Dihydroxy-3-methylbutanoate + NADP+ <=> (S)-2-Acetolactate + NADPH + H+ (R04439, EC 1.1.1.86). Catalysed by ketol-acid reductoisomerase: ilvC_1 (SJAV_18610), ilvC_2 (SJAV_24140).
* (R)-2,3-Dihydroxy-3-methylbutanoate => 3-Methyl-2-oxobutanoic acid. (R)-2,3-Dihydroxy-3-methylbutanoate <=> 3-Methyl-2-oxobutanoic acid + H2O (R04441, EC 4.2.1.9). Catalysed by dihydroxy-acid dehydratase: ilvD (SJAV_05180).

Name of this pathway: Pantothenate and CoA biosynthesis - Sulfurisphaera javensis
KEGG pathway sjv00770
Class: Metabolism > Metabolism of cofactors and vitamins
